A KEGG organism pathway
Organism: Mucilaginibacter robiniae (Prokaryotes > Bacteria > Bacteroidota > Mucilaginibacter)
The steps and any description are KEGG's general ones. This genome's genes are matched to them by orthology.

Reactions
* L-Methionine => S-Adenosyl-L-methionine. Orthophosphate + Diphosphate + S-Adenosyl-L-methionine <=> ATP + L-Methionine + H2O (R00177, EC 2.5.1.6). Catalysed by S-adenosylmethionine synthetase: HH214_05170.
* cis-beta-D-Glucosyl-2-hydroxycinnamate => cis-2-Hydroxycinnamate. cis-beta-D-Glucosyl-2-hydroxycinnamate + H2O <=> cis-2-Hydroxycinnamate + D-Glucose (R04998, EC 3.2.1.21). Catalysed by beta-glucosidase: HH214_03080, HH214_06300, HH214_10885, HH214_18590, bglX (HH214_18630), HH214_19475, HH214_11125; beta-glucosidase: HH214_19285.

The pathway described above: Biosynthesis of various plant secondary metabolites - Mucilaginibacter robiniae
KEGG pathway mrob00999
Class: Metabolism > Biosynthesis of other secondary metabolites
